Pathway: Arginine and proline metabolism - Thauera aromatica
KEGG pathway tak00330
Organism: Thauera aromatica (Prokaryotes > Bacteria > Betaproteobacteria > Thauera)
Derived from the reference map by orthology, which does not show that the pathway is active here.
Only part of this genome's gene assignments is listed here.
Class: Metabolism > Amino acid metabolism

Polyamine biosynthesis, arginine => agmatine => putrescine => spermidine (module M00133, partly present):
Step 1: L-Arginine => Agmatine. Reaction R00566.
Step 2: Agmatine => Putrescine. Reaction R01157.
Step 3: New starting compound: S-Adenosyl-L-methionine => S-Adenosylmethioninamine. S-Adenosyl-L-methionine + H+ <=> S-Adenosylmethioninamine + CO2 (R00178, EC 4.1.1.50). Catalysed by S-adenosylmethionine decarboxylase: Tharo_3394.
Step 4: S-Adenosylmethioninamine + Putrescine => Spermidine. S-Adenosylmethioninamine + Putrescine <=> 5'-Methylthioadenosine + Spermidine (R01920, EC 2.5.1.16). Catalysed by spermidine synthase: Tharo_1810, Tharo_2161, Tharo_3393.

Further reactions:
* L-Ornithine <=> L-Glutamate 5-semialdehyde. L-Ornithine + 2-Oxoglutarate <=> L-Glutamate 5-semialdehyde + L-Glutamate (R00667, EC 2.6.1.13). Catalysed by ornithine--oxo-acid transaminase: Tharo_2958.
* N-Methylhydantoin <=> N-Carbamoylsarcosine. ATP + N-Methylhydantoin + 2 H2O <=> ADP + Orthophosphate + N-Carbamoylsarcosine (R03187, EC 3.5.2.14). Catalysed by N-methylhydantoinase B: Tharo_2544.
* L-erythro-4-Hydroxyglutamate => (4R)-4-Hydroxy-2-oxoglutarate. D-Aspartate + (4R)-4-Hydroxy-2-oxoglutarate <=> Oxaloacetate + L-erythro-4-Hydroxyglutamate (R05053, EC 2.6.1.21). Catalysed by D-alanine transaminase: Tharo_0143.
